Dafachronic acid biosynthesis in Latimeria chalumnae

Class: Steroid hormone biosynthesis. Proteins placed by automatic annotation (unreviewed entries).

Member: cholesterol 7-desaturase (EC 1.14.19.21). Genes: ZGC:92275 (H3AHT2)
  cholesterol + NADH + O2 + H(+) = 7-dehydrocholesterol + NAD(+) + 2 H2O [RHEA:51644]
  cholesterol + NADPH + O2 + H(+) = 7-dehydrocholesterol + NADP(+) + 2 H2O [RHEA:45024]
